Organism: Manihot esculenta
Source: MapMan bin assignment (MapMan store resource 540)

Bifunctional molybdopterin adenylyltransferase and molybdenumtransferase (1):
- LOC110626395 (molybdopterin biosynthesis protein CNX1)

MapMan bin: Coenzyme metabolism > molybdenum cofactor biosynthesis > molybdenum ion insertion
Identifier: 7.1.3
Parent bin: Coenzyme metabolism > molybdenum cofactor biosynthesis
Child terms with annotated genes: Coenzyme metabolism > molybdenum cofactor biosynthesis > molybdenum ion insertion > bifunctional molybdopterin adenylyltransferase and molybdenumtransferase (CNX1) (1)
